One subsystem of Path2Models BMID000000141456, a genome-scale metabolic model of Aspergillus clavatus (strain ATCC 1007 / CBS 513.65 / DSM 816 / NCTC 3887 / NRRL 1): 14 reactions and 20 genes.
The model assigns no subsystems; reactions are grouped by the KEGG pathway of their KEGG reaction, so a group may be only a fragment of its pathway. Arrows are two-way because the pipeline did not curate directions.

1. 5,6-Dihydrouracil amidohydrolase, EC 3.5.2.2
   H2O + 5,6-dihydrouracil ⇌ H(+) + N-carbamoyl-beta-alaninate  (intracellular)
   Genes: ACLA_076580

2. 4-aminobutanal:NAD+ 1-oxidoreductase, EC 1.2.1.-, 1.2.1.19, 1.2.1.3
   H2O + 4-ammoniobutanal + NAD(+) ⇌ 2 H(+) + NADH(2-) + 4-aminobutanoate  (intracellular)
   Genes: ACLA_066620 or ACLA_085090 or ACLA_094130

3. 3-Oxopropanoate:NAD+ oxidoreductase (decarboxylating, CoA-acetylating), EC 1.2.1.-, 1.2.1.18, 1.2.1.27
   CoA + 3-oxopropanoate + NAD(+) ⇌ NADH(2-) + CO(2) + acetyl-CoA(4-)  (intracellular)
   Genes: ACLA_051830

4. 3-Oxopropanoate:NADP+ oxidoreductase (decarboxylating, CoA-acetylating), EC 1.2.1.-, 1.2.1.18
   CO(2) + acetyl-CoA(4-) + NADPH ⇌ CoA + 3-oxopropanoate + NADP(+)  (intracellular)
   Genes: ACLA_051830

5. beta-alanine:2-oxoglutarate aminotransferase, EC 2.6.1.19, 2.6.1.55
   3-oxopropanoate + L-glutamate ⇌ beta-alanine zwitterion + 2-oxoglutarate  (intracellular)
   Genes: gatA [ACLA_010000]

6. (R)-Pantoate:beta-alanine ligase (AMP-forming), EC 6.3.2.1
   H(+) + diphosphate(3-) + AMP + (R)-pantothenate ⇌ beta-alanine zwitterion + ATP + (R)-pantoate  (intracellular)
   Genes: ACLA_014090

7. L-aspartate 1-carboxy-lyase (beta-alanine-forming), EC 4.1.1.11, 4.1.1.15
   H(+) + L-aspartate(1-) ⇌ CO(2) + beta-alanine zwitterion  (intracellular)
   Genes: ACLA_039040 or ACLA_059420 or ACLA_086780

8. 3-aminopropanal:NAD+ oxidoreductase, EC 1.2.1.-, 1.2.1.19, 1.2.1.3, 1.2.1.5, 1.2.1.8
   H2O + 3-ammoniopropanal + NAD(+) ⇌ 2 H(+) + NADH(2-) + beta-alanine zwitterion  (intracellular)
   Genes: ACLA_066620 or ACLA_085090 or ACLA_094130 or ACLA_047970

9. L-Alanine:3-oxopropanoate aminotransferase, EC 2.6.1.18
   3-oxopropanoate + L-alanine zwitterion ⇌ beta-alanine zwitterion + pyruvate  (intracellular)
   Genes: gatA [ACLA_010000]

10. S-adenosylmethioninamine:spermidine 3-aminopropyltransferase, EC 2.5.1.16, 2.5.1.22
   H(+) + 5'-S-methyl-5'-thioadenosine + spermine(4+) ⇌ spermidine(3+) + S-adenosylmethioninaminium  (intracellular)
   Genes: ACLA_021940

11. Propanoyl-CoA:(acceptor) 2,3-oxidoreductase, EC 1.3.8.7, 1.3.99.3
   H(+) + propionyl-CoA(4-) + FAD ⇌ H(+) + FADH2 + acryloyl-CoA(4-)  (intracellular)
   Genes: ACLA_008220 or ACLA_009830

12. 3-Hydroxypropionyl-CoA hydro-lyase, EC 4.2.1.116, 4.2.1.17
   H2O + acryloyl-CoA(4-) ⇌ 3-hydroxypropanoyl-CoA(4-)  (intracellular)
   Genes: echA [ACLA_069910]

13. R03158, EC 3.1.2.4
   H(+) + CoA + 3-hydroxypropanoate ⇌ 3-hydroxypropanoyl-CoA(4-) + H2O  (intracellular)
   Genes: ACLA_015920

14. primary-amine oxidase, EC 1.4.3.21, 1.4.3.22, 1.4.3.6
   H2O + propane-1,3-diamine + dioxygen ⇌ NH4(+) + hydrogen peroxide + 3-ammoniopropanal  (intracellular)
   Genes: ACLA_005880 or ACLA_010630 or ACLA_042070 or ACLA_063240

Genes: ACLA_076580, ACLA_066620, ACLA_085090, ACLA_094130, ACLA_021940, ACLA_008220, ACLA_009830, echA, ACLA_015920, ACLA_051830, gatA, ACLA_014090, ACLA_039040, ACLA_059420, ACLA_086780, ACLA_005880, ACLA_010630, ACLA_042070, ACLA_063240, ACLA_047970

Subsystem: beta-Alanine metabolism